Homologous recombination - Streptomyces halobius
KEGG pathway shau03440
Organism: Streptomyces halobius (Prokaryotes > Bacteria > Actinomycetota > Streptomyces)
Genes are placed on KEGG's reference pathway by orthology. The organism may not use every step.
Only part of this genome's gene assignments is listed here.
Class: Genetic Information Processing > Replication and repair

Homologous recombination (HR) is essential for the accurate repair of DNA double-strand breaks (DSBs), potentially lethal lesions. HR takes place in the late S-G2 phase of the cell cycle and involves the generation of a single-stranded region of DNA, followed by strand invasion, formation of a Holliday junction, DNA synthesis using the intact strand as a template, branch migration and resolution. It is investigated that RecA/Rad51 family proteins play a central role. The breast cancer susceptibility protein Brca2 and the RecQ helicase BLM (Bloom syndrome mutated) are tumor suppressors that maintain genome integrity, at least in part, through HR.

[Genes]
- K9S39_13760: polyribonucleotide nucleotidyltransferase [K00962; EC 2.7.7.8]
- ruvC (K9S39_35605): crossover junction endodeoxyribonuclease RuvC [K01159; EC 3.1.21.10]
- dnaB (K9S39_22495): replicative DNA helicase [K02314; EC 5.6.2.3]
- dnaG (K9S39_29940): DNA primase [K02316; EC 2.7.7.101]
- polA (K9S39_33100): DNA polymerase I [K02335; EC 2.7.7.7]
- dnaE (K9S39_05425): DNA polymerase III subunit alpha [K02337; EC 2.7.7.7]
- dnaE (K9S39_32770): DNA polymerase III subunit alpha [K02337; EC 2.7.7.7]
- dnaN (K9S39_22665): DNA polymerase III subunit beta [K02338; EC 2.7.7.7]
- holA (K9S39_29490): DNA polymerase III subunit delta [K02340; EC 2.7.7.7]
- K9S39_21015: DNA polymerase III subunit delta' [K02341; EC 2.7.7.7]
- K9S39_12270: 3'-5' exonuclease [K02342; EC 2.7.7.7]
- K9S39_31125: 3'-5' exonuclease [K02342; EC 2.7.7.7]
- K9S39_33780: DEDDh family exonuclease [K02342; EC 2.7.7.7]
- K9S39_35530: 3'-5' exonuclease [K02342; EC 2.7.7.7]
- K9S39_21535: DNA polymerase III subunit gamma and tau [K02343; EC 2.7.7.7]
- K9S39_04965: single-stranded DNA-binding protein [K03111]
- K9S39_22520: single-stranded DNA-binding protein [K03111]
- K9S39_29005: single-stranded DNA-binding protein [K03111]
- K9S39_03110: SMC family ATPase [K03546]
- K9S39_03115: exonuclease SbcCD subunit D [K03547]
- ruvA (K9S39_35610): Holliday junction branch migration protein RuvA [K03550]
- ruvB (K9S39_35615): Holliday junction branch migration DNA helicase RuvB [K03551; EC 5.6.2.4]
- recA (K9S39_13560): recombinase RecA [K03553]
- recX (K9S39_13555): recombination regulator RecX [K03565]
- K9S39_28855: ATP-dependent RecD-like DNA helicase [K03581; EC 3.1.11.5]
- recO (K9S39_29695): DNA repair protein RecO [K03584]
- recF (K9S39_22675): DNA replication\/repair protein RecF [K03629]
- recN (K9S39_34110): DNA repair protein RecN [K03631]
- K9S39_13335: RecQ family ATP-dependent DNA helicase [K03654; EC 5.6.2.4]
- recQ (K9S39_25750): DNA helicase RecQ [K03654; EC 5.6.2.4]
- K9S39_14630: DEAD\/DEAH box helicase [K03655; EC 5.6.2.4]
- K9S39_16490: ATP-dependent DNA helicase UvrD2 [K03657; EC 5.6.2.4]
- K9S39_16510: UvrD-helicase domain-containing protein [K03657; EC 5.6.2.4]
- pcrA (K9S39_18195): DNA helicase PcrA [K03657; EC 5.6.2.4]
- K9S39_34765: AAA family ATPase [K03657; EC 5.6.2.4]
- K9S39_35830: primosomal protein N' [K04066; EC 5.6.2.4]
- recR (K9S39_21525): recombination mediator RecR [K06187]
- K9S39_04710: DHH family phosphoesterase [K07462; EC 3.1.-.-]
